EMBL GEMs Brevibacterium mcbrellneri ATCC 49030: genome-scale metabolic model of Brevibacterium mcbrellneri ATCC 49030
Built automatically with CarveMe from the RefSeq genome (Machado et al. 2018, PMID 30192979).

The model has 1254 reactions, 951 metabolites and 556 genes. Metabolites by compartment: cytosol 670, periplasm 152, extracellular space 129.
The model file names no subsystems; reactions are grouped by the subsystem or pathway that their identifiers have in BiGG, VMH, KEGG or MetaCyc, so a group may be only a fragment of its pathway.

Subsystems (reactions, genes):
- Exchange and demand reactions: 126, 0
- Cell Envelope Biosynthesis: 97, 36
- Transport, Inner Membrane: 92, 37
- Cofactor and Prosthetic Group Biosynthesis: 91, 74
- Nucleotide Salvage Pathway: 90, 36
- Transport, Outer Membrane Porin: 68, 2
- Transport: 53, 49
- Membrane Lipid Metabolism: 51, 23
- Glycerophospholipid metabolism: 50, 9
- Alternate Carbon Metabolism: 48, 31
- Transport, extracellular: 36, 23
- Inorganic Ion Transport and Metabolism: 32, 11
- Arginine and proline metabolism: 29, 23
- Glycolysis / Gluconeogenesis: 22, 26
- Purine and Pyrimidine Biosynthesis: 19, 19
- Tyrosine, Tryptophan, and Phenylalanine Metabolism: 19, 19
- Reactions with no subsystem: 18, 10
- Citric Acid Cycle: 16, 16
- Histidine metabolism: 16, 16
- Valine, leucine, and isoleucine metabolism: 15, 11
- Threonine and Lysine Metabolism: 13, 16
- Methionine Metabolism: 12, 8
- Folate Metabolism: 12, 9
- Murein Recycling: 10, 6
- Glycine and Serine Metabolism: 10, 8
- Murein Biosynthesis: 10, 4
- Transport, Outer Membrane: 9, 2
- PHAs Metabolism: 8, 1
- Oxidative Phosphorylation: 8, 12
- Aromatic Compounds Degradation, B Ketoadipate pathway: 7, 2
- Pyruvate metabolism: 7, 7
- Sulfur metabolism: 6, 3
- Cysteine Metabolism: 6, 6
- Lysine metabolism: 6, 4
- Nucleotides and nucleic acids: 5, 1
- Lipids: 5, 5
- Alanine and Aspartate Metabolism: 5, 6
- Redox Metabolism: 5, 4
- Polyprenyl Metabolism: 5, 2
- Anaplerotic Reactions: 5, 5
- Pentose phosphate pathway: 5, 4
- 4 hydroxyphenylacetate catabolism: 4, 3
- Amino acids and related molecules: 4, 3
- Fatty Acid Degradation: 3, 6
- TCA cycle: 3, 5
- Amino Acid Metabolism: 3, 4
- Methylglyoxal Metabolism: 3, 6
- Aromatic Compound degradation: 3, 1
- Pyrimidine metabolism: 3, 2
- Valine, leucine and isoleucine degradation: 3, 2
- Fatty acid activation: 3, 4
- Glutamate metabolism: 3, 3
- Nitrogen metabolism: 3, 2
- Glycine, serine, alanine, and threonine metabolism: 3, 2
- Tyrosine metabolism: 2, 2
- Propanoate metabolism: 2, 6
- Nucleotide Metabolism: 2, 2
- Carbohydrates and related molecules: 2, 1
- Glycine, serine and threonine metabolism: 2, 2
- Butanoate metabolism: 2, 2
- Membrane bioenergetics: 2, 1
- Folate biosynthesis: 2, 1
- Pyrimidine catabolism: 2, 2
- Riboflavin metabolism: 2, 2
- Galactose metabolism: 2, 0
- Glyoxylate and dicarboxylate metabolism: 2, 3
- Vitamins and Cofactor Biosynthesis: 2, 2
- Sugar Metabolism: 2, 1
- Biomass and maintenance functions: 2, 3
- Gluconeogenesis: 2, 3
- Respiration: 2, 1
- Benzoate degradation: 1, 1
- Urea cycle and metabolism of amino groups: 1, 1
- Aminosugars metabolism: 1, 1
- IMP Biosynthesis: 1, 3
- Ubiquinone Biosynthesis: 1, 1
- ATP-driven transport: 1, 3
- Alternate Carbon and Nitrogen source, Amines and Polyamines Metabolism: 1, 1
- Coenzymes and prosthetic groups: 1, 1
- Other Amino Acid Metabolism: 1, 0
- Other function: 1, 0
- UTP/CTP de novo Synthesis: 1, 1
- Fatty Acid Metabolism: 1, 1
- One carbon pool by folate: 1, 1
- Glycerolipid metabolism: 1, 2
- Glyoxylate Metabolism: 1, 1
- Calvin cycle/Pentose phosphate pathway: 1, 0
- Channel-type facilitator: 1, 4
- Inositol phosphate metabolism: 1, 1
- 1 2 Propanediol Catabolism: 1, 0
- Energy Metabolism: 1, 2
- Nicotinate and nicotinamide metabolism: 1, 1
- Purine metabolism: 1, 1
- Other: 1, 0
- Nitrite metabolism: 1, 1
- Central Metabolism: 1, 2
- CoA Biosynthesis: 1, 1
- Vitamin B6 metabolism: 1, 1
- Cofactor Metabolism: 1, 1
- Oxidoreduction of electron transfer metabolites: 1, 1
- Cofactor and Prosthetic Group Metabolism: 1, 2
- Thiamine metabolism: 1, 1
- Tryptophan metabolism: 1, 3

Biomass reaction Biomass reaction: 0.000215957 10-Formyltetrahydrofolate + 0.497466 L-Alanine + 0.000215957 S-Adenosyl-L-methionine + 0.286451 L-Arginine + 0.233442 L-Asparagine + 0.233442 L-Aspartate + 52.4155 ATP + 0.00504062 Calcium + 0.00504062 Chloride + 0.000557809 Coenzyme A + 9.68419e-05 Co2+ + 0.129292 CTP + 0.000686609 Cu2+ + 0.0886878 L-Cysteine + 0.0253397 DATP + 0.0261638 DCTP + 0.0261638 DGTP + 0.0253397 DTTP + 0.000215957 Flavin adenine dinucleotide oxidized + 0.00650293 Fe2+ + 0.00756142 Fe3+ + 0.254849 L-Glutamine + 0.254849 L-Glutamate + 0.59329 Glycine + 0.208303 GTP + 47.0666 H2O + 0.0917461 L-Histidine + 0.281354 L-Isoleucine + 0.189029 Potassium + 0.436303 L-Leucine + 0.332324 L-Lysine + 0.148832 L-Methionine + 0.00840103 Magnesium + 0.000215957 5,10-Methylenetetrahydrofolate + 0.000669178 Mn2+ + 9.68419e-05 Menaquinol 8 + 0.00177318 Nicotinamide adenine dinucleotide + 0.000432883 Nicotinamide adenine dinucleotide phosphate + 0.179414 L-Phenylalanine + 0.214074 L-Proline + 0.000215957 Pyridoxal 5'-phosphate + 0.000215957 Riboflavin + 0.208977 L-Serine + 0.004201 Sulfate + 0.000215957 5,6,7,8-Tetrahydrofolate + 0.000215957 Thiamine diphosphate + 0.245675 L-Threonine + 0.0550478 L-Tryptophan + 0.133541 L-Tyrosine + 0.0968419 Undecaprenyl-diphospho-N-acetylmuramoyl-(N-acetylglucosamine)-L-ala-D-glu-meso-2,6-diaminopimeloyl-D-ala-D-ala + 0.139553 UTP + 0.409798 L-Valine + 0.000330231 Zinc => 52.2462 ADP + 52.2462 H+ + 52.242 Phosphate + 0.749462 Diphosphate